EMBL GEMs Chryseobacterium angstadtii KM: genome-scale metabolic model of Chryseobacterium angstadtii KM
Built automatically with CarveMe from the RefSeq genome (Machado et al. 2018, PMID 30192979).

The model has 1696 reactions, 1233 metabolites and 688 genes. Metabolites by compartment: cytosol 835, periplasm 218, extracellular space 180.
The model file names no subsystems; reactions are grouped by the subsystem or pathway that their identifiers have in BiGG, VMH, KEGG or MetaCyc, so a group may be only a fragment of its pathway.

Subsystems (reactions, genes):
- Exchange and demand reactions: 179, 0
- Transport, Inner Membrane: 135, 45
- Cell Envelope Biosynthesis: 122, 41
- Cofactor and Prosthetic Group Biosynthesis: 112, 97
- Nucleotide Salvage Pathway: 92, 45
- Transport, Outer Membrane Porin: 90, 4
- Alternate Carbon Metabolism: 86, 60
- Glycerophospholipid metabolism: 85, 18
- Lipopolysaccharide Biosynthesis / Recycling: 69, 26
- Transport: 61, 36
- Transport, extracellular: 48, 24
- Membrane Lipid Metabolism: 45, 26
- Murein Recycling: 28, 15
- Inorganic Ion Transport and Metabolism: 28, 20
- Arginine and proline metabolism: 24, 24
- Purine and Pyrimidine Biosynthesis: 24, 21
- Transport, Outer Membrane: 22, 7
- Tyrosine, Tryptophan, and Phenylalanine Metabolism: 22, 26
- Glycolysis / Gluconeogenesis: 20, 23
- Reactions with no subsystem: 20, 11
- Methionine Metabolism: 19, 18
- Valine, leucine, and isoleucine metabolism: 18, 12
- Histidine metabolism: 15, 16
- Threonine and Lysine Metabolism: 13, 14
- Citric Acid Cycle: 12, 14
- Cysteine Metabolism: 12, 16
- Oxidative Phosphorylation: 12, 14
- Membrane Metabolism: 10, 2
- Pentose phosphate pathway: 10, 11
- Murein Biosynthesis: 10, 5
- Amino acids and related molecules: 9, 5
- Nitrogen metabolism: 8, 4
- Glycine and Serine Metabolism: 8, 11
- Lipids: 7, 7
- Vitamins and Cofactor Biosynthesis: 7, 4
- Alanine and Aspartate Metabolism: 7, 14
- Anaplerotic Reactions: 7, 8
- 4 hydroxyphenylacetate catabolism: 6, 2
- Folate Metabolism: 6, 7
- Lysine metabolism: 6, 5
- NAD Metabolism: 6, 6
- Tyrosine metabolism: 5, 4
- Pyruvate metabolism: 5, 3
- Sulfur metabolism: 5, 2
- Methylglyoxal Metabolism: 5, 6
- Central Metabolism: 5, 9
- Glutamate metabolism: 5, 5
- Lysine biosynthesis: 4, 3
- Coenzymes and prosthetic groups: 4, 3
- Pyrimidine metabolism: 4, 3
- Valine, leucine and isoleucine degradation: 4, 2
- Fatty acid synthesis: 4, 2
- Xylan Metabolism: 4, 2
- Aromatic Acid Breakdown: 3, 2
- Fatty Acid Degradation: 3, 5
- Riboflavin metabolism: 3, 4
- Nucleotide Metabolism: 3, 3
- Amino Acid Metabolism: 3, 2
- Glycine, serine and threonine metabolism: 3, 1
- Starch and sucrose metabolism: 3, 4
- Other Amino Acid Metabolism: 3, 3
- Sterol Biosynthesis: 3, 1
- Fatty acid activation: 3, 3
- Glycine, serine, alanine, and threonine metabolism: 3, 3
- Glyoxylate Metabolism: 3, 2
- Mannan Metabolism: 3, 1
- Aromatic Compound degradation: 3, 1
- Butanoate metabolism: 2, 4
- Nucleotides: 2, 3
- TCA cycle: 2, 1
- Glycerolipid metabolism: 2, 3
- Redox Metabolism: 2, 2
- Tryptophan metabolism: 2, 5
- Purine metabolism: 2, 1
- Carbohydrates and related molecules: 2, 1
- cyanophycin metabolism: 2, 2
- Folate biosynthesis: 2, 2
- Polyprenyl Metabolism: 2, 1
- Glyoxylate and dicarboxylate metabolism: 2, 2
- Energy Metabolism: 2, 1
- Galactose metabolism: 2, 2
- Glucan Metabolism: 2, 3
- Glutathione metabolism: 2, 1
- Laminarine Metabolism: 2, 3
- Membrane bioenergetics: 2, 1
- Biomass and maintenance functions: 2, 3
- Respiration: 2, 2
- Ubiquinone and other terpenoid-quinone biosynthesis: 1, 1
- Benzoate degradation: 1, 1
- Urea cycle and metabolism of amino groups: 1, 1
- Carbohydrate Metabolism: 1, 1
- Propanoate metabolism: 1, 1
- Nucleotides and nucleic acids: 1, 1
- IMP Biosynthesis: 1, 2
- Starch metabolism: 1, 1
- Phenylalanine, tyrosine and tryptophan biosynthesis: 1, 2
- Urea cycle/amino group metabolism: 1, 1
- Alternate Carbon and Nitrogen source, Amines and Polyamines Metabolism: 1, 1
- Cellulose Metabolism: 1, 1
- Secondary transporters: 1, 0
- UTP/CTP de novo Synthesis: 1, 1
- Phenylacetyl-CoA pathway: 1, 3
- Fatty Acid Metabolism: 1, 0
- Glycolysis: 1, 0
- One carbon pool by folate: 1, 2
- Glycogen Metabolism: 1, 1
- Terpenoid backbone biosynthesis: 1, 1
- Fatty acid elongation: 1, 2
- Anaplerotic Pathway: 1, 0
- Fructose and mannose metabolism: 1, 1
- Wood Ljungadhl Pathway: 1, 0
- Respiratory chain: 1, 1
- Nicotinate and nicotinamide metabolism: 1, 1
- Other: 1, 0
- Nitrite metabolism: 1, 1
- Arabinogalactan biosynthesis: 1, 1
- Photorespiration/Glyoxylate Degredation: 1, 1
- Phenylalanine metabolism: 1, 6
- Vitamin B6 metabolism: 1, 2
- Pyridoxine Metabolism: 1, 1
- Alternate Carbon source: 1, 0
- FUM transport: 1, 1
- Phosphate and sulfur: 1, 2
- Lipopolysaccharide biosynthesis: 1, 1
- Cofactor and Prosthetic Group Metabolism: 1, 3
- Thiamine metabolism: 1, 1
- Aminosugar metabolism: 1, 1

Biomass reaction Biomass reaction: 0.000215957 10-Formyltetrahydrofolate + 0.497466 L-Alanine + 0.000215957 S-Adenosyl-L-methionine + 0.286451 L-Arginine + 0.233442 L-Asparagine + 0.233442 L-Aspartate + 52.4155 ATP + 0.00504062 Calcium + 0.00504062 Chloride + 0.000557809 Coenzyme A + 9.68419e-05 Co2+ + 0.129292 CTP + 0.000686609 Cu2+ + 0.0886878 L-Cysteine + 0.0253397 DATP + 0.0261638 DCTP + 0.0261638 DGTP + 0.0253397 DTTP + 0.000215957 Flavin adenine dinucleotide oxidized + 0.00650293 Fe2+ + 0.00756142 Fe3+ + 0.254849 L-Glutamine + 0.254849 L-Glutamate + 0.59329 Glycine + 0.208303 GTP + 47.0666 H2O + 0.0917461 L-Histidine + 0.281354 L-Isoleucine + 0.189029 Potassium + 0.436303 L-Leucine + 0.332324 L-Lysine + 0.148832 L-Methionine + 0.00840103 Magnesium + 0.000215957 5,10-Methylenetetrahydrofolate + 0.000669178 Mn2+ + 9.68419e-05 Menaquinol 8 + 0.00177318 Nicotinamide adenine dinucleotide + 0.000432883 Nicotinamide adenine dinucleotide phosphate + 0.179414 L-Phenylalanine + 0.214074 L-Proline + 0.000215957 Pyridoxal 5'-phosphate + 0.000215957 Riboflavin + 0.208977 L-Serine + 0.004201 Sulfate + 0.000215957 5,6,7,8-Tetrahydrofolate + 0.000215957 Thiamine diphosphate + 0.245675 L-Threonine + 0.0550478 L-Tryptophan + 0.133541 L-Tyrosine + 0.0968419 Undecaprenyl-diphospho-N-acetylmuramoyl-(N-acetylglucosamine)-L-ala-D-glu-meso-2,6-diaminopimeloyl-D-ala-D-ala + 0.139553 UTP + 0.409798 L-Valine + 0.000330231 Zinc => 52.2462 ADP + 52.2462 H+ + 52.242 Phosphate + 0.749462 Diphosphate